A KEGG organism pathway
Organism: Metapseudomonas resinovorans (Prokaryotes > Bacteria > other Gammaproteobacteria > Metapseudomonas)
Genes are placed on KEGG's reference pathway by orthology. The organism may not use every step.

[Reaction sequence 1]
(1) Phosphoenolpyruvate + CO2 => Oxaloacetate. Orthophosphate + Oxaloacetate <=> H2O + Phosphoenolpyruvate + CO2 (R00345, EC 4.1.1.31). Catalysed by phosphoenolpyruvate carboxylase: ppc (PCA10_45720).
(2) Oxaloacetate => (S)-Malate. (S)-Malate + NAD+ <=> Oxaloacetate + NADH + H+ (R00342, EC 1.1.1.37). Catalysed by malate dehydrogenase: mdh (PCA10_23230).

[Reaction sequence 2 (genes listed for only part of it)]
(1) CO2 + D-Ribulose 1,5-bisphosphate => 3-Phospho-D-glycerate. Reaction R00024. No gene is listed for this step.
(2) 3-Phospho-D-glycerate => 3-Phospho-D-glyceroyl phosphate. ATP + 3-Phospho-D-glycerate <=> ADP + 3-Phospho-D-glyceroyl phosphate (R01512, EC 2.7.2.3). Catalysed by phosphoglycerate kinase: pgk (PCA10_03750).
(3) 3-Phospho-D-glyceroyl phosphate => D-Glyceraldehyde 3-phosphate. D-Glyceraldehyde 3-phosphate + Orthophosphate + NAD+ <=> 3-Phospho-D-glyceroyl phosphate + NADH + H+ (R01061, EC 1.2.1.12). Catalysed by glyceraldehyde 3-phosphate dehydrogenase (phosphorylating): gap (PCA10_16110), PCA10_21250.
(4) D-Glyceraldehyde 3-phosphate <=> Glycerone phosphate (R01015, EC 5.3.1.1). Catalysed by triosephosphate isomerase (TIM): tpiA (PCA10_49150).
(5) D-Glyceraldehyde 3-phosphate + Glycerone phosphate => D-Fructose 1,6-bisphosphate. D-Fructose 1,6-bisphosphate <=> Glycerone phosphate + D-Glyceraldehyde 3-phosphate (R01068, EC 4.1.2.13). Catalysed by fructose-bisphosphate aldolase, class II: fda (PCA10_03780).
(6) D-Fructose 1,6-bisphosphate => D-Fructose 6-phosphate. D-Fructose 1,6-bisphosphate + H2O <=> D-Fructose 6-phosphate + Orthophosphate (R00762, EC 3.1.3.11). Catalysed by fructose-1,6-bisphosphatase I: fbp (PCA10_53170).
(7) D-Fructose 6-phosphate + D-Glyceraldehyde 3-phosphate <=> D-Erythrose 4-phosphate + D-Xylulose 5-phosphate (R01067, EC 2.2.1.1). Catalysed by transketolase: tktA (PCA10_03730).
(8) D-Erythrose 4-phosphate + Glycerone phosphate => Sedoheptulose 1,7-bisphosphate. Sedoheptulose 1,7-bisphosphate <=> Glycerone phosphate + D-Erythrose 4-phosphate (R01829, EC 4.1.2.13). Catalysed by fructose-bisphosphate aldolase, class II: fda.
(9) From the product of step 7: D-Erythrose 4-phosphate + D-Fructose 6-phosphate => Sedoheptulose 7-phosphate + D-Glyceraldehyde 3-phosphate. Sedoheptulose 7-phosphate + D-Glyceraldehyde 3-phosphate <=> D-Erythrose 4-phosphate + D-Fructose 6-phosphate (R08575, EC 2.2.1.2). Catalysed by transaldolase: tal (PCA10_35900).
(10) From the product of step 8: Sedoheptulose 1,7-bisphosphate => Sedoheptulose 7-phosphate. Reaction R01845. No gene is listed for this step.
(11) Sedoheptulose 7-phosphate + D-Glyceraldehyde 3-phosphate <=> D-Ribose 5-phosphate + D-Xylulose 5-phosphate (R01641, EC 2.2.1.1). Catalysed by transketolase: tktA.
(12) D-Ribose 5-phosphate <=> D-Ribulose 5-phosphate (R01056, EC 5.3.1.6). Catalysed by ribose 5-phosphate isomerase A: rpiA (PCA10_03260).
(13) From the product of step 11: D-Xylulose 5-phosphate => D-Ribulose 5-phosphate. D-Ribulose 5-phosphate <=> D-Xylulose 5-phosphate (R01529, EC 5.1.3.1). Catalysed by ribulose-phosphate 3-epimerase: rpe (PCA10_05530).
(14) D-Ribulose 5-phosphate => D-Ribulose 1,5-bisphosphate. Reaction R01523. No gene is listed for this step.

[Further reactions]
  Oxaloacetate => Phosphoenolpyruvate. ATP + Oxaloacetate <=> ADP + Phosphoenolpyruvate + CO2 (R00341, EC 4.1.1.49). Catalysed by phosphoenolpyruvate carboxykinase (ATP): pckA (PCA10_54120).
  (S)-Malate <=> Pyruvate + CO2. (S)-Malate + NADP+ <=> Pyruvate + CO2 + NADPH + H+ (R00216, EC 1.1.1.40). Catalysed by malate dehydrogenase (oxaloacetate-decarboxylating)(NADP+): maeB (PCA10_52670).

[Compounds on the reference map, across all species]
H2O; CO2; Pyruvate; Oxaloacetate; L-Alanine; L-Aspartate; Phosphoenolpyruvate; D-Fructose 6-phosphate; Glycerone phosphate; D-Ribose 5-phosphate; D-Glyceraldehyde 3-phosphate; (S)-Malate; 3-Phospho-D-glycerate; D-Ribulose 5-phosphate; D-Xylulose 5-phosphate; 3-Phospho-D-glyceroyl phosphate; D-Erythrose 4-phosphate; D-Fructose 1,6-bisphosphate; Sedoheptulose 1,7-bisphosphate; D-Ribulose 1,5-bisphosphate; Sedoheptulose 7-phosphate

The pathway described above: Carbon fixation in photosynthetic organisms - Metapseudomonas resinovorans
KEGG pathway pre00710
Class: Metabolism > Energy metabolism

[Modules complete in this genome]
  CAM (Crassulacean acid metabolism), dark (M00168)

[Related pathways]
  Glycolysis / Gluconeogenesis; Phenylalanine, tyrosine and tryptophan biosynthesis; Glyoxylate and dicarboxylate metabolism; Other carbon fixation pathways
